# Viral life cycle - HIV-1 - Stackebrandtia nassauensis
KEGG pathway sna03250
Organism: Stackebrandtia nassauensis (Prokaryotes > Bacteria > Actinomycetota > Stackebrandtia)
The steps and any description are KEGG's general ones. This genome's genes are matched to them by orthology.
Class: Genetic Information Processing > Information processing in viruses

[Genes]
Snas_0294: Peptidylprolyl isomerase [K03767; EC 5.2.1.8]
